Organism: Lentilactobacillus hilgardii DSM 20176 = ATCC 8290. Proteins placed by automatic annotation (unreviewed entries).

Sub-pathway: 2-amino-4-hydroxy-6-hydroxymethyl-7,8-dihydropteridine diphosphate from 7,8-dihydroneopterin triphosphate
Step 3 of 4: dihydroneopterin aldolase (EC 4.1.2.25). Genes: folB (HMPREF0519_2226, C0XLW5)
  7,8-dihydroneopterin = 6-hydroxymethyl-7,8-dihydropterin + glycolaldehyde [RHEA:10540]
Step 4 of 4: 2-amino-4-hydroxy-6-hydroxymethyldihydropteridine diphosphokinase (EC 2.7.6.3); GTP cyclohydrolase I (EC 3.5.4.16). Genes: folE (HMPREF0519_2227, C0XLW6)
  6-hydroxymethyl-7,8-dihydropterin + ATP = (7,8-dihydropterin-6-yl)methyl diphosphate + AMP + H(+) [RHEA:11412]
  GTP + H2O = 7,8-dihydroneopterin 3'-triphosphate + formate + H(+) [RHEA:17473]

Sub-pathway: 7,8-dihydrofolate from 2-amino-4-hydroxy-6-hydroxymethyl-7,8-dihydropteridine diphosphate and 4-aminobenzoate
Step 1 of 2: dihydropteroate synthase (EC 2.5.1.15). Genes: folP (HMPREF0519_2230, C0XLW9)
  (7,8-dihydropterin-6-yl)methyl diphosphate + 4-aminobenzoate = 7,8-dihydropteroate + diphosphate [RHEA:19949]

Sub-pathway: 5,6,7,8-tetrahydrofolate from 7,8-dihydrofolate
Step 1 of 1: dihydrofolate reductase (EC 1.5.1.3). Genes: folA (HMPREF0519_2182, C0XLT5)
  (6S)-5,6,7,8-tetrahydrofolate + NADP(+) = 7,8-dihydrofolate + NADPH + H(+) [RHEA:15009]

Pathway: tetrahydrofolate biosynthesis (cofactor biosynthesis) in Lentilactobacillus hilgardii DSM 20176 = ATCC 8290.
